Protein modification > lipidation > glycophosphatidylinositol (GPI) anchor addition > GPI pre-assembly > GPI N-acetylglucosamine transferase complex > component PIG-C
Oryza sativa Kitaake, MapMan bin assignment (PLAZA 5.0)

Identifier: 18.3.4.1.1.2
Parent bin: Protein modification > lipidation > glycophosphatidylinositol (GPI) anchor addition > GPI pre-assembly > GPI N-acetylglucosamine transferase complex

Genes assigned to this bin (1):
- OsKitaake02g252100
